Q7XMG2
Organism: Oryza sativa Japonica Group

Receptors in cell-cell communication lists:
1. Os03g0819900: listed by PlantPhoneDB; from orthologs
2. Os05g0461300: listed by PlantPhoneDB; from orthologs
3. Os07g0239400: listed by PlantPhoneDB; from orthologs